Organism: Billgrantia endophytica. Proteins placed by automatic annotation (unreviewed entries).

Member: phosphatidylglycerol--prolipoprotein diacylglyceryl transferase (EC 2.5.1.145). Genes: lgt (C1H69_19205, A0A2N7TXU6)
  L-cysteinyl-[prolipoprotein] + a 1,2-diacyl-sn-glycero-3-phospho-(1'-sn-glycerol) = an S-1,2-diacyl-sn-glyceryl-L-cysteinyl-[prolipoprotein] + sn-glycerol 1-phosphate + H(+) [RHEA:56712]

Pathway: lipoprotein biosynthesis (diacylglyceryl transfer) (protein modification) in Billgrantia endophytica.
